Cysteine and methionine metabolism - Hoylesella enoeca
KEGG pathway peo00270
Organism: Hoylesella enoeca (Prokaryotes > Bacteria > Bacteroidota > Hoylesella)
Derived from the reference map by orthology, which does not show that the pathway is active here.
Class: Metabolism > Amino acid metabolism

## Methionine biosynthesis, aspartate => homoserine => methionine (module M00017, partly present)
1. L-Aspartate => 4-Phospho-L-aspartate. ATP + L-Aspartate <=> ADP + 4-Phospho-L-aspartate (R00480, EC 2.7.2.4). Catalysed by aspartate kinase: AS203_05690; bifunctional aspartokinase / homoserine dehydrogenase 1: AS203_03935.
2. 4-Phospho-L-aspartate => L-Aspartate 4-semialdehyde. L-Aspartate 4-semialdehyde + Orthophosphate + NADP+ <=> 4-Phospho-L-aspartate + NADPH + H+ (R02291, EC 1.2.1.11). Catalysed by aspartate-semialdehyde dehydrogenase: AS203_04745.
3. L-Aspartate 4-semialdehyde <=> L-Homoserine. L-Homoserine + NAD+ <=> L-Aspartate 4-semialdehyde + NADH + H+ (R01773, EC 1.1.1.3). Catalysed by bifunctional aspartokinase / homoserine dehydrogenase 1: AS203_03935. Alternatively: L-Homoserine + NADP+ <=> L-Aspartate 4-semialdehyde + NADPH + H+ (R01775, EC 1.1.1.3). Catalysed by bifunctional aspartokinase / homoserine dehydrogenase 1: AS203_03935.
4. L-Homoserine <=> O-Succinyl-L-homoserine. Succinyl-CoA + L-Homoserine <=> CoA + O-Succinyl-L-homoserine (R01777, EC 2.3.1.46). Catalysed by homoserine O-succinyltransferase/O-acetyltransferase: AS203_08870.
5. O-Succinyl-L-homoserine => L-Cystathionine. Reaction R03260. No gene is listed for this step.
6. From the product of step 3: L-Homoserine => O-Phospho-L-homoserine. Reaction R01771. No gene is listed for this step.
7. O-Phospho-L-homoserine => L-Cystathionine. Reaction R13363. No gene is listed for this step.
8. L-Cystathionine => L-Homocysteine. L-Cystathionine + H2O <=> L-Homocysteine + Ammonia + Pyruvate (R01286, EC 4.4.1.13). Catalysed by cysteine-S-conjugate beta-lyase: AS203_08995.
9. L-Homocysteine => L-Methionine. Reaction R00946 or R04405. No gene is listed for this step.

## Cysteine biosynthesis, methionine => cysteine (module M00609, partly present)
1. L-Methionine => S-Adenosyl-L-methionine. Orthophosphate + Diphosphate + S-Adenosyl-L-methionine <=> ATP + L-Methionine + H2O (R00177, EC 2.5.1.6). Catalysed by S-adenosylmethionine synthetase: AS203_05555, AS203_12145.
2. S-Adenosyl-L-methionine => S-Adenosyl-L-homocysteine. Reaction R10404. No gene is listed for this step.
3. S-Adenosyl-L-homocysteine => S-Ribosyl-L-homocysteine. S-Adenosyl-L-homocysteine + H2O <=> S-Ribosyl-L-homocysteine + Adenine (R00194, EC 3.2.2.9). Catalysed by adenosylhomocysteine nucleosidase: AS203_09220.
4. S-Ribosyl-L-homocysteine => L-Homocysteine. S-Ribosyl-L-homocysteine <=> (S)-4,5-Dihydroxypentane-2,3-dione + L-Homocysteine (R01291, EC 4.4.1.21). Catalysed by S-ribosylhomocysteine lyase: AS203_09225.
5. L-Homocysteine => L-Cystathionine. Reaction R10305. No gene is listed for this step.
6. L-Cystathionine <=> L-Cysteine. Reaction R01001. No gene is listed for this step.

## Further reactions
  5'-Methylthioadenosine => 5-Methylthio-D-ribose. 5'-Methylthioadenosine + H2O <=> Adenine + 5-Methylthio-D-ribose (R01401, EC 3.2.2.9). Catalysed by adenosylhomocysteine nucleosidase: AS203_09220.
  5'-Methylthioadenosine => S-Methyl-5-thio-D-ribose 1-phosphate. 5'-Methylthioadenosine + Orthophosphate <=> Adenine + S-Methyl-5-thio-D-ribose 1-phosphate (R01402, EC 2.4.2.28). Catalysed by purine-nucleoside/S-methyl-5'-thioadenosine phosphorylase / adenosine deaminase: AS203_08970.
  S-Adenosyl-L-methionine => S-Adenosyl-L-homocysteine. S-Adenosyl-L-methionine + DNA cytosine <=> S-Adenosyl-L-homocysteine + 5-Methylcytosine in DNA (R04858, EC 2.1.1.37). Catalysed by DNA (cytosine-5)-methyltransferase 1: AS203_08180.
  Methanethiol => L-Methionine. O-Acetyl-L-homoserine + Methanethiol <=> L-Methionine + Acetate (R00651, EC 2.5.1.49). Catalysed by O-acetylhomoserine (thiol)-lyase: AS203_01370.
  L-Homoserine => O-Acetyl-L-homoserine. Acetyl-CoA + L-Homoserine <=> CoA + O-Acetyl-L-homoserine (R01776, EC 2.3.1.31). Catalysed by homoserine O-succinyltransferase/O-acetyltransferase: AS203_08870.
  O-Acetyl-L-homoserine => L-Homocysteine. O-Acetyl-L-homoserine + Hydrogen sulfide <=> L-Homocysteine + Acetate (R01287, EC 2.5.1.49). Catalysed by O-acetylhomoserine (thiol)-lyase: AS203_01370.
  O-Acetyl-L-homoserine => L-Homocysteine. O-Acetyl-L-homoserine + Thiosulfate + Thioredoxin + H+ <=> L-Homocysteine + Sulfite + Thioredoxin disulfide + Acetate (R02026). Catalysed by O-acetylhomoserine (thiol)-lyase: AS203_01370.
  2-Oxobutanoate <=> (S)-2-Aminobutanoate. (S)-2-Aminobutanoate + 2-Oxoglutarate <=> 2-Oxobutanoate + L-Glutamate (R10991, EC 2.6.1.42). Catalysed by branched-chain amino acid aminotransferase: AS203_03940.
  L-Cysteine <=> Pyruvate. L-Cysteine + H2O <=> Hydrogen sulfide + Pyruvate + Ammonia (R00782, EC 4.4.1.13). Catalysed by cysteine-S-conjugate beta-lyase: AS203_08995.
  3-Sulfino-L-alanine => 3-Sulfinylpyruvate. 3-Sulfino-L-alanine + 2-Oxoglutarate <=> 3-Sulfinylpyruvate + L-Glutamate (R02619, EC 2.6.1.1). Catalysed by aspartate aminotransferase: AS203_04045.
  L-Cysteine <=> Mercaptopyruvate. L-Cysteine + 2-Oxoglutarate <=> Mercaptopyruvate + Glutamate (R00896, EC 2.6.1.1). Catalysed by aspartate aminotransferase: AS203_04045.
  L-Cysteate <=> 3-Sulfopyruvate. L-Cysteate + 2-Oxoglutarate <=> 3-Sulfopyruvate + L-Glutamate (R02433, EC 2.6.1.1). Catalysed by aspartate aminotransferase: AS203_04045.
  L-Cystine => Thiocysteine. L-Cystine + H2O <=> Pyruvate + Ammonia + Thiocysteine (R02408, EC 4.4.1.13). Catalysed by cysteine-S-conjugate beta-lyase: AS203_08995.
  O-Phospho-L-serine <=> 3-Phosphonooxypyruvate. O-Phospho-L-serine + 2-Oxoglutarate <=> 3-Phosphonooxypyruvate + L-Glutamate (R04173, EC 2.6.1.52). Catalysed by phosphoserine aminotransferase: AS203_06865.
  3-Phosphonooxypyruvate <=> 3-Phospho-D-glycerate. 3-Phospho-D-glycerate + NAD+ <=> 3-Phosphonooxypyruvate + NADH + H+ (R01513, EC 1.1.1.95). Catalysed by D-3-phosphoglycerate dehydrogenase / 2-oxoglutarate reductase: AS203_06860.
  L-Methionine S-oxide => L-Methionine. L-Methionine + Thioredoxin disulfide + H2O <=> L-Methionine S-oxide + Thioredoxin (R02025, EC 1.8.4.14). Catalysed by L-methionine (R)-S-oxide reductase: AS203_03675.
  (2R)-3-Sulfolactate <=> 3-Sulfopyruvate. (2R)-3-Sulfolactate + NAD+ <=> 3-Sulfopyruvate + NADH + H+ (R07136, EC 1.1.1.37). Catalysed by malate dehydrogenase: AS203_10025.
